Organism: Manihot esculenta
Source: MapMan bin assignment (MapMan store resource 540)

Genes assigned to this bin (3):
- LOC110617213 (protein EDS1B)
- LOC110628137 (lipase-like PAD4)
- LOC110630891 (protein EDS1)

MapMan bin: External stimuli response > pathogen > effector-triggered immunity (ETI) network > EDS1-PAD4/SAG101 signalling heterodimers > component EDS1
Identifier: 26.9.2.4.1
Parent bin: External stimuli response > pathogen > effector-triggered immunity (ETI) network > EDS1-PAD4/SAG101 signalling heterodimers
